A KEGG organism pathway
Organism: Nocardioides faecalis (Prokaryotes > Bacteria > Actinomycetota > Nocardioides)
Projected from a reference pathway through KEGG orthologs, so not all of it need apply to this organism.

Reaction sequence 1:
Step 1: L-Glutamate => N-Acetyl-L-glutamate. Acetyl-CoA + L-Glutamate <=> CoA + N-Acetyl-L-glutamate (R00259, EC 2.3.1.1). Catalysed by glutamate N-acetyltransferase / amino-acid N-acetyltransferase: argJ (KG111_09955); N-acetylglutamate synthase: KG111_12610.
Step 2: N-Acetyl-L-glutamate => N-Acetyl-L-glutamate 5-phosphate. ATP + N-Acetyl-L-glutamate <=> ADP + N-Acetyl-L-glutamate 5-phosphate (R02649, EC 2.7.2.8). Catalysed by acetylglutamate kinase: argB (KG111_09950).
Step 3: N-Acetyl-L-glutamate 5-phosphate => N-Acetyl-L-glutamate 5-semialdehyde. N-Acetyl-L-glutamate 5-semialdehyde + Orthophosphate + NADP+ <=> N-Acetyl-L-glutamate 5-phosphate + NADPH + H+ (R03443, EC 1.2.1.38). Catalysed by N-acetyl-gamma-glutamyl-phosphate reductase: argC (KG111_09965).
Step 4: N-Acetyl-L-glutamate 5-semialdehyde => N-Acetylornithine. N-Acetylornithine + 2-Oxoglutarate <=> N-Acetyl-L-glutamate 5-semialdehyde + L-Glutamate (R02283, EC 2.6.1.11). Catalysed by acetylornithine/N-succinyldiaminopimelate aminotransferase: KG111_09945.
Step 5: N-Acetylornithine <=> L-Ornithine. N-Acetylornithine + L-Glutamate <=> L-Ornithine + N-Acetyl-L-glutamate (R02282, EC 2.3.1.35). Catalysed by glutamate N-acetyltransferase / amino-acid N-acetyltransferase: argJ.

Reaction sequence 2:
Step 1: Carbamoyl phosphate + L-Ornithine => L-Citrulline. Carbamoyl phosphate + L-Ornithine <=> Orthophosphate + L-Citrulline (R01398, EC 2.1.3.3). Catalysed by ornithine carbamoyltransferase: argF (KG111_09940).
Step 2: L-Citrulline + L-Aspartate => N-(L-Arginino)succinate. ATP + L-Citrulline + L-Aspartate <=> AMP + Diphosphate + N-(L-Arginino)succinate (R01954, EC 6.3.4.5). Catalysed by argininosuccinate synthase: argG (KG111_09930).
Step 3: N-(L-Arginino)succinate => L-Arginine + Fumarate. N-(L-Arginino)succinate <=> Fumarate + L-Arginine (R01086, EC 4.3.2.1). Catalysed by argininosuccinate lyase: argH (KG111_09925).

Reaction sequence 3 (genes listed for only part of it):
Step 1: Ammonia => L-Glutamine. ATP + L-Glutamate + Ammonia <=> ADP + Orthophosphate + L-Glutamine (R00253, EC 6.3.1.2). Catalysed by glutamine synthetase: KG111_06660, glnA (KG111_07255), KG111_07260.
Step 2: L-Glutamine => Carbamoyl phosphate. 2 ATP + L-Glutamine + HCO3- + H2O <=> 2 ADP + Orthophosphate + L-Glutamate + Carbamoyl phosphate (R00575, EC 6.3.5.5). Catalysed by carbamoyl-phosphate synthase large subunit: carB (KG111_08140); carbamoyl-phosphate synthase small subunit: carA (KG111_08135).
Step 3: Carbamoyl phosphate => L-Citrulline. Reaction R01398 (argF), as in step 1 of reaction sequence 2.
Step 4: L-Citrulline => N-(L-Arginino)succinate. Reaction R01954 (argG), as in step 2 of reaction sequence 2.
Step 5: N-(L-Arginino)succinate => L-Arginine. Reaction R01086 (argH), as in step 3 of reaction sequence 2.
Step 6: L-Arginine => CO2 + Ammonia. Reaction R13308. No gene is listed for this step.

Further reactions:
- L-Glutamate <=> Ammonia. L-Glutamate + NAD+ + H2O <=> 2-Oxoglutarate + Ammonia + NADH + H+ (R00243, EC 1.4.1.2). Catalysed by glutamate dehydrogenase: KG111_12475.
- L-Glutamate <=> Ammonia. L-Glutamate + NADP+ + H2O <=> 2-Oxoglutarate + Ammonia + NADPH + H+ (R00248, EC 1.4.1.4). Catalysed by glutamate dehydrogenase (NADP+): gdhA (KG111_00660).
- L-Arginine <=> L-Citrulline. L-Arginine + H2O <=> L-Citrulline + Ammonia (R00552, EC 3.5.3.6). Catalysed by arginine deiminase: KG111_17280.
- L-Glutamine => Ammonia. L-Glutamine + H2O <=> L-Glutamate + Ammonia (R00256, EC 3.5.1.2, 6.3.5.5). Catalysed by glutaminase: glsA (KG111_06995); carbamoyl-phosphate synthase large subunit: carB; carbamoyl-phosphate synthase small subunit: carA; phosphoribosylformylglycinamidine synthase subunit PurQ / glutaminase: purQ (KG111_16110).
- 2-Oxoglutarate => L-Glutamate. L-Alanine + 2-Oxoglutarate <=> Pyruvate + L-Glutamate (R00258, EC 2.6.1.2). Catalysed by alanine-synthesizing transaminase: KG111_18070.

Name of this pathway: Arginine biosynthesis - Nocardioides faecalis
KEGG pathway nfc00220
Class: Metabolism > Amino acid metabolism

Modules complete in this genome:
- Ornithine biosynthesis, glutamate => ornithine (M00028)
- Arginine biosynthesis, ornithine => arginine (M00844)
